KBase model GCF_000219585.1: Glycerolipid metabolism
Organism: Nitrosomonas sp. Is79A3
3 reactions and 4 genes.
The model file names no subsystems; reactions are grouped by the subsystem or pathway that their identifiers have in BiGG, VMH, KEGG or MetaCyc, so a group may be only a fragment of its pathway.

- ATP + Glycerol ⇌ ADP + H+ + Glycerol-3-phosphate in the cytosol. ATP:glycerol 3-phosphotransferase (EC 2.7.1.30), encoded by NIT79A3_RS15565.
- NAD + Glycerol ⇌ NADH + H+ + D-Glyceraldehyde in the cytosol. Glycerol:NAD+ oxidoreductase (EC 1.1.1.-, 1.1.1.1, 1.1.1.21), encoded by NIT79A3_RS07810 and NIT79A3_RS05855.
- ATP + Glycerone ⇌ ADP + H+ + Glycerone-phosphate in the cytosol. ATP:glycerone phosphotransferase (EC 2.7.1.29), encoded by NIT79A3_RS08570.